Propanoyl-CoA degradation in Aurantiacibacter zhengii

Class: Metabolic intermediate metabolism. Proteins placed by automatic annotation (unreviewed entries).

Sub-pathway: succinyl-CoA from propanoyl-CoA
Step 1 of 3: propionyl-CoA carboxylase (EC 6.4.1.3). Genes: D2V07_18310 (A0A418NML2), D2V07_17225 (A0A418NN69), D2V07_17395 (A0A418NNH5), D2V07_06745 (A0A418NVF0)
  propanoyl-CoA + hydrogencarbonate + ATP = (S)-methylmalonyl-CoA + ADP + phosphate + H(+) [RHEA:23720]
